Organism: Gossypium hirsutum
Source: MapMan bin assignment (PLAZA 5.0)

Genes assigned to this bin (4):
Gohir.A05G354000, Gohir.D04G059100, Gohir.D07G231900, Gohir.A07G224600

MapMan bin: Protein homeostasis > ubiquitin-proteasome system > 26S proteasome > 20S core particle > beta-type components > component beta type-2
Identifier: 19.2.5.1.2.2
Parent bin: Protein homeostasis > ubiquitin-proteasome system > 26S proteasome > 20S core particle > beta-type components
